One subsystem of AGORA2 Enterococcus gallinarum ERR2221347, a genome-scale metabolic model of Enterococcus gallinarum ERR2221347, version 2.01: 7 reactions and 19 genes.

- H2O + Lactose -> D-Galactose + D-glucose in the cytosol. b-galactosidase (EC 3.2.1.23), encoded by ERR2221347.contigs.RAST.CDS.34 or ERR2221347.contigs.RAST.CDS.1563 or ERR2221347.contigs.RAST.CDS.1874 or ERR2221347.contigs.RAST.CDS.2745 or ERR2221347.contigs.RAST.CDS.2744 or ERR2221347.contigs.RAST.CDS.1562 or ERR2221347.contigs.RAST.CDS.627 or ERR2221347.contigs.RAST.CDS.33 or ERR2221347.contigs.RAST.CDS.3054 or ERR2221347.contigs.RAST.CDS.951 or ERR2221347.contigs.RAST.CDS.2550.
- ATP + D-Galactose -> ADP + D-galactopyranose 1-phosphate + H+ in the cytosol. Galactokinase (EC 2.7.1.6), encoded by ERR2221347.contigs.RAST.CDS.1482.
- D-galactopyranose 1-phosphate + H+ + UTP <-> Diphosphate + UDP-D-galactose(2-) in the cytosol. Galactose-1-Phosphate Uridylyltransferase (EC 2.7.7.10, 2.7.7.64), encoded by ERR2221347.contigs.RAST.CDS.1480.
- UDPglucose <-> UDP-D-galactose(2-) in the cytosol. UDPglucose 4-Epimerase (EC 5.1.3.2), encoded by ERR2221347.contigs.RAST.CDS.1426 or ERR2221347.contigs.RAST.CDS.1481.
- D-galactopyranose 1-phosphate + UDPglucose <-> D-Glucose 1-phosphate + UDP-D-galactose(2-) in the cytosol. UDPglucose-Hexose-1-Phosphate Uridylyltransferase (EC 2.7.7.12), no gene assigned.
- D-Glucose 1-phosphate + H+ + UTP <-> Diphosphate + UDPglucose in the cytosol. UTP-Glucose-1-Phosphate Uridylyltransferase (EC 2.7.7.9), encoded by ERR2221347.contigs.RAST.CDS.2801.
- D-Tagatose 1,6-biphosphate <-> Dihydroxyacetone phosphate + Glyceraldehyde 3-phosphate in the cytosol. Tagatose-bisphosphate aldolase (EC 4.1.2.40), encoded by ERR2221347.contigs.RAST.CDS.2591 or ERR2221347.contigs.RAST.CDS.2549 or ERR2221347.contigs.RAST.CDS.3114.

Genes: ERR2221347.contigs.RAST.CDS.1482, ERR2221347.contigs.RAST.CDS.1480, ERR2221347.contigs.RAST.CDS.2801, ERR2221347.contigs.RAST.CDS.34, ERR2221347.contigs.RAST.CDS.1563, ERR2221347.contigs.RAST.CDS.1874, ERR2221347.contigs.RAST.CDS.2745, ERR2221347.contigs.RAST.CDS.2744, ERR2221347.contigs.RAST.CDS.1562, ERR2221347.contigs.RAST.CDS.627, ERR2221347.contigs.RAST.CDS.33, ERR2221347.contigs.RAST.CDS.3054, ERR2221347.contigs.RAST.CDS.951, ERR2221347.contigs.RAST.CDS.2550, ERR2221347.contigs.RAST.CDS.2591, ERR2221347.contigs.RAST.CDS.2549, ERR2221347.contigs.RAST.CDS.3114, ERR2221347.contigs.RAST.CDS.1426, ERR2221347.contigs.RAST.CDS.1481

Subsystem: Galactose metabolism